# Pseudomonas sp. MBLB4136

Carbohydrate-active enzymes of this genome, by CAZy family (locus or protein name [GenBank protein]).
Taxonomy ID: 3451558
Lineage: cellular organisms; Bacteria; Pseudomonadati; Pseudomonadota; Gammaproteobacteria; Pseudomonadales; Pseudomonadaceae; Pseudomonas; unclassified Pseudomonas
Glycoside Hydrolases (GH) in 14 proteins; GlycosylTransferases (GT) in 26 proteins; Carbohydrate Esterases (CE) in 3 proteins; Carbohydrate-Binding Modules (CBM) in 4 proteins

GH3 (1): ACSX1D_07055 (NagZ) [XYQ07629.1]
GH8 (1): ACSX1D_15515 (BcsZ) [XYQ05080.1]
GH13 (1): ACSX1D_04815 (GtfA) [XYQ07205.1]
GH19 (1): ACSX1D_21805 [XYQ06264.1]
GH23 (4): ACSX1D_06975 [XYQ07613.1]; ACSX1D_04665 (MltF) [XYQ07178.1]; ACSX1D_10775 [XYQ08315.1]; ACSX1D_05910 [XYQ07414.1]
GH23+CBM50+CBM50+CBM50 (1): ACSX1D_11940 [XYQ04419.1]
GH73 (1): ACSX1D_13960 (FlgJ) [XYQ04786.1]
GH103 (2): ACSX1D_18030 [XYQ05548.1]; ACSX1D_18060 (MltB) [XYQ05554.1]
GH114 (1): ACSX1D_00535 [XYQ06402.1]
GH166+CE21 (1): ACSX1D_20100 [XYQ08505.1]
GT2 (4): ACSX1D_01795 [XYQ06645.1]; ACSX1D_14040 [XYQ04802.1]; ACSX1D_09695 (fragment) [XYQ08119.1]; ACSX1D_15525 (BcsA) [XYQ05082.1]
GT4 (7): ACSX1D_01780 [XYQ06642.1]; ACSX1D_12805 [XYQ04575.1]; ACSX1D_01750 [XYQ06636.1]; ACSX1D_20075 (PelF) [XYQ05929.1]; ACSX1D_01790 [XYQ06644.1]; ACSX1D_16115 [XYQ05191.1]; ACSX1D_13040 [XYQ04620.1]
GT9 (2): ACSX1D_01745 (WaaC) [XYQ06635.1]; ACSX1D_01740 (WaaF) [XYQ06634.1]
GT19 (1): ACSX1D_05230 (LpxB) [XYQ07286.1]
GT20 (1): ACSX1D_09915 (GgpS) (fragment) [XYQ08159.1]
GT28 (1): ACSX1D_16775 (MurG) [XYQ05310.1]
GT30 (1): ACSX1D_01860 (WaaA) [XYQ06657.1]
GT51 (4): ACSX1D_01585 [XYQ06603.1]; ACSX1D_03260 (MrcB) [XYQ06916.1]; ACSX1D_02280 (PbpC) [XYQ06731.1]; ACSX1D_20020 (MtgA) [XYQ05918.1]
GT104 (1): ACSX1D_08175 (EarP) [XYQ07837.1]
GT119 (2): ACSX1D_18065 (RodA) [XYQ08493.1]; ACSX1D_16780 (FtsW) [XYQ08485.1]
GT121 (1): ACSX1D_01810 [XYQ06648.1]
GTnc (1): ACSX1D_09715 [XYQ08123.1]
CE4 (1): ACSX1D_10105 (PuuE) [XYQ08196.1]
CE11 (1): ACSX1D_16745 (LpxC) [XYQ05305.1]
CBM50 (3): ACSX1D_01995 [XYQ06682.1]; ACSX1D_05320 [XYQ07303.1]; ACSX1D_21155 [XYQ06135.1]